Thiamine biosynthesis in Filifactor alocis ATCC 35896

Genome GCF_000163895.2 (Clostridia); 3 of 11 orthologous groups present.

- ThiI, Adenylyl- and sulfurtransferase ThiI (COG0301; EC 2.8.1.4): HMPREF0389_RS01725 (WP_014262020.1, 395 aa)
  [ThiI sulfur-carrier protein]-S-sulfanyl-L-cysteine + a uridine in tRNA + 2 reduced [2Fe-2S]-[ferredoxin] + ATP + H(+) = [ThiI sulfur-carrier protein]-L-cysteine + a 4-thiouridine in tRNA + 2 oxidized [2Fe-2S]-[ferredoxin] + AMP + diphosphate
- ThiH, 2-iminoacetate synthase ThiH (COG1060; EC 4.1.99.19): HMPREF0389_RS00305 (WP_014261741.1, 474 aa)
  L-tyrosine + S-adenosyl-L-methionine + NADPH = 2-iminoacetate + 4-methylphenol + 5'-deoxyadenosine + L-methionine + NADP(+)
- ThiN, Thiamine pyrophosphokinase (COG1564; EC 2.7.6.2): HMPREF0389_RS00970 (WP_014261871.1, 220 aa)
  thiamine + ATP = thiamine diphosphate + AMP + H(+)
Not found in this genome: ThiC (COG0422), ThiD (COG0351), ThiS (COG2104), ThiE (COG0352), ThiG (COG2022), ThiL (COG0611), ThiM (COG2145), ThiR (COG1992)
